RNA polymerase in Denitrobacterium detoxificans NPOH1

Genome GCF_001643775.1 (Actinomycetota); 4 of 16 orthologous groups present.

- RpoA, DNA-directed RNA polymerase, alpha subunit/40 kD subunit (COG0202): AAY81_RS00600 (WP_066660070.1, 316 aa), AAY81_RS02195 (WP_066660824.1, 1468 aa)
- RpoB, DNA-directed RNA polymerase, beta subunit/140 kD subunit (COG0085): AAY81_RS02190 (WP_066660822.1, 1176 aa)
- RpoC, DNA-directed RNA polymerase, beta' subunit/160 kD subunit (COG0086): AAY81_RS02195 (WP_066660824.1, 1468 aa)
- RpoD, DNA-directed RNA polymerase, sigma subunit (sigma70/sigma32) (COG0568): AAY81_RS06640 (WP_143117342.1, 402 aa)
Not found in this genome: RpoE (COG1595), RpoE (COG3343), RpoEps (COG5503), RpoF (COG1460), RpoN (COG1508), RpoZ (COG1758), FliA (COG1191), RPB5 (COG2012), RPB7 (COG1095), RPB9 (COG1594), RPB11 (COG1761), RPC10 (COG1996)
